7-cyano-7-deazaguanine biosynthesis in Streptomyces zagrosensis

Class: Purine metabolism. Proteins placed by automatic annotation (unreviewed entries).

Member: 6-carboxytetrahydropterin synthase (EC 4.1.2.50). Genes: FHS42_005760 (A0A7W9V1W4)
  7,8-dihydroneopterin 3'-triphosphate + H2O = 6-carboxy-5,6,7,8-tetrahydropterin + triphosphate + acetaldehyde + 2 H(+) [RHEA:27966]
Member: 7-carboxy-7-deazaguanine synthase (EC 4.3.99.3). Genes: queE (FHS42_005759, A0A7W9V0Z8)
  6-carboxy-5,6,7,8-tetrahydropterin + H(+) = 7-carboxy-7-carbaguanine + NH4(+) [RHEA:27974]
